AGORA2 Bifidobacterium adolescentis ERR2221322: Methionine and cysteine metabolism
Organism: Bifidobacterium adolescentis ERR2221322
14 reactions and 12 genes.

reaction | equation | compartment | EC | gene rule | PMID
Methyltransferase | 5 Methyltetrahydropteroyltri L glutamate + S-Adenosyl-L-homocysteine + proton ⇌ S-Adenosyl-L-methionine + Tetrahydropteroyltri L glutamate | cytosol | 2.1.1.- | ERR2221322.contigs.RAST.CDS.1000 | -
S-adenosylhomocysteine nucleosidase reversible | S-Adenosyl-L-homocysteine + Water ⇌ Adenine + S-Ribosyl-L-homocysteine | cytosol | 3.2.2.9 | ERR2221322.contigs.RAST.CDS.1539 and ERR2221322.contigs.RAST.CDS.1539 | -
S-ribosylhomocysteine cleavage enzyme | S-Ribosyl-L-homocysteine → 4,5-dihydroxy-2,3-pentanedione + L-homocysteine | cytosol | 4.4.1.21 | ERR2221322.contigs.RAST.CDS.1305 | -
O-Acetyl-L-homoserine acetate-lyase | O-Acetyl-L-homoserine + Reduced thioredoxin + thiosulfate(2-) ⇌ Acetate + proton + L-homocysteine + Sulfite + Oxidized thioredoxin | cytosol | 2.5.1.49 | ERR2221322.contigs.RAST.CDS.1388 or ERR2221322.contigs.RAST.CDS.1197 | -
Cystathionine Beta-Synthase | L-homocysteine + L-serine → L-cystathionine + Water | cytosol | 4.2.1.22 | ERR2221322.contigs.RAST.CDS.1308 | -
Cystathionine G-Lyase | L-cystathionine + Water → 2-Oxobutanoate + L-cysteine + Ammonium | cytosol | 4.4.1.1 | ERR2221322.contigs.RAST.CDS.1307 or ERR2221322.contigs.RAST.CDS.1290 | -
Cysteine Desulfhydrase | L-cysteine + Water → Hydrogen sulfide + Ammonium + Pyruvate | cytosol | 4.4.1.1 | ERR2221322.contigs.RAST.CDS.1290 or ERR2221322.contigs.RAST.CDS.1307 | -
O-acetylhomoserine (thiol)-lyase | O-Acetyl-L-homoserine + Hydrogen sulfide → Acetate + proton + L-homocysteine | cytosol | 2.5.1.49 | ERR2221322.contigs.RAST.CDS.1197 or ERR2221322.contigs.RAST.CDS.1388 | -
5 methyltetrahydropteroyltriglutamate homocysteine S methyltransferase | 5 Methyltetrahydropteroyltri L glutamate + L-homocysteine → L-methionine + Tetrahydropteroyltri L glutamate | cytosol | 2.1.1.14 | ERR2221322.contigs.RAST.CDS.1000 | -
Methionine Adenosyltransferase | ATP + Water + L-methionine → S-Adenosyl-L-methionine + hydrogenphosphate + Diphosphate | cytosol | 2.5.1.6 | ERR2221322.contigs.RAST.CDS.1255 | -
O-succinylhomoserine lyase (H2S), irreversible | Hydrogen sulfide + O-Succinyl-L-homoserine → proton + L-homocysteine + Succinate | cytosol | 4.2.99.9 | ERR2221322.contigs.RAST.CDS.1197 or ERR2221322.contigs.RAST.CDS.1388 | -
cystathionine b-lyase | L-cystathionine + Water → L-homocysteine + Ammonium + Pyruvate | cytosol | 4.4.1.8 | ERR2221322.contigs.RAST.CDS.647 | -
homoserine O-succinyltransferase | L-homoserine + Succinyl-CoA → Coenzyme A + O-Succinyl-L-homoserine | cytosol | 2.3.1.46 | ERR2221322.contigs.RAST.CDS.258 | -
L-Serine Ammonia-Lyase Ec:4.3.1.17 | L-serine → Ammonium + Pyruvate | cytosol | 4.3.1.17 | ERR2221322.contigs.RAST.CDS.1113 and ERR2221322.contigs.RAST.CDS.1113 | -